# Monobactam biosynthesis - Lysobacter soli
KEGG pathway lsol00261
Organism: Lysobacter soli (Prokaryotes > Bacteria > other Gammaproteobacteria > Lysobacter)
Derived from the reference map by orthology, which does not show that the pathway is active here.
Class: Metabolism > Biosynthesis of other secondary metabolites

[Reactions]
* L-Aspartate => 4-Phospho-L-aspartate. ATP + L-Aspartate <=> ADP + 4-Phospho-L-aspartate (R00480, EC 2.7.2.4). Catalysed by bifunctional aspartokinase / homoserine dehydrogenase 1: thrA (GOY17_16230); bifunctional diaminopimelate decarboxylase / aspartate kinase: GOY17_14350.
* Sulfate => Adenylyl sulfate. ATP + Sulfate <=> Diphosphate + Adenylyl sulfate (R00529, EC 2.7.7.4). Catalysed by bifunctional enzyme CysN/CysC: cysN (GOY17_14535); sulfate adenylyltransferase subunit 2: cysD (GOY17_14540).
* Pyruvate + L-Aspartate 4-semialdehyde => (2S,4S)-4-Hydroxy-2,3,4,5-tetrahydrodipicolinate. L-Aspartate 4-semialdehyde + Pyruvate <=> (2S,4S)-4-Hydroxy-2,3,4,5-tetrahydrodipicolinate + H2O (R10147, EC 4.3.3.7). Catalysed by 4-hydroxy-tetrahydrodipicolinate synthase: GOY17_06790.
* (2S,4S)-4-Hydroxy-2,3,4,5-tetrahydrodipicolinate => 2,3,4,5-Tetrahydrodipicolinate. 2,3,4,5-Tetrahydrodipicolinate + NAD+ + H2O <=> (2S,4S)-4-Hydroxy-2,3,4,5-tetrahydrodipicolinate + NADH + H+ (R04198, EC 1.17.1.8). Catalysed by 4-hydroxy-tetrahydrodipicolinate reductase: GOY17_10575.
* (2S,4S)-4-Hydroxy-2,3,4,5-tetrahydrodipicolinate => 2,3,4,5-Tetrahydrodipicolinate. 2,3,4,5-Tetrahydrodipicolinate + NADP+ + H2O <=> (2S,4S)-4-Hydroxy-2,3,4,5-tetrahydrodipicolinate + NADPH + H+ (R04199, EC 1.17.1.8). Catalysed by 4-hydroxy-tetrahydrodipicolinate reductase: GOY17_10575.

[Other genes on the map]
* GOY17_07025: aspartate-semialdehyde dehydrogenase [K00133; EC 1.2.1.11]
